Enzyme: Map4k4
Organism: Rattus norvegicus (translated from human by orthology)
Modification: phosphorylation

Substrates and sites (the sources may list a subunit or partner of the modifying enzyme):
Ezr: Thr567 [PhosphoSite]
Lats1: Thr1079 [PhosphoSite]
Msn: Thr558 [PhosphoSite]
Pik3ca: Thr1061 [SIGNOR; PMID 38060450]
Smad1: Thr325 [PhosphoSite, SIGNOR; PMID 21690388]